L-asparagine biosynthesis in Amedibacillus dolichus

Class: Amino-acid biosynthesis. Proteins placed by automatic annotation (unreviewed entries).

Sub-pathway: L-asparagine from L-aspartate (ammonia route)
Step 1 of 1: aspartate--ammonia ligase (EC 6.3.1.1). Genes: asnA (DWZ83_02640, A0A415PPB1)
  L-aspartate + NH4(+) + ATP = L-asparagine + AMP + diphosphate + H(+) [RHEA:11372]
